Cysteine Metabolism in Vibrio natriegens NBRC 15636 = ATCC 14048 = DSM 759
Subsystem of Vibrio-natriegens-ATCC_14048-LB (27410/27410-2020-group-project-group-7_vibrio-natriegens), a genome-scale metabolic model of Vibrio natriegens NBRC 15636 = ATCC 14048 = DSM 759. It holds 14 reactions and 31 genes.
The model file names no subsystems; reactions are grouped by the subsystem or pathway that their identifiers have in BiGG, VMH, KEGG or MetaCyc, so a group may be only a fragment of its pathway.

reaction | equation | compartment | EC | gene rule | PMID
Alanyl aminopeptidase (cys-gly) | Cys-Gly + H2O => L-Cysteine + Glycine | cytosol | 3.4.13.18 | WP_014230929.1 or WP_014230936.1 or WP_020333304.1 or WP_020333696.1 or WP_020334476.1 | -
Cysteine synthase  Thiosulfate | O-Acetyl-L-serine + Reduced thioredoxin + Thiosulfate <=> Acetate + L-Cysteine + H+ + Sulfite + Oxidized thioredoxin | cytosol | 2.5.1.47, 2.5.1.49, 4.2.99.8 | - | -
Cysteine Desulfhydrase | L-Cysteine + H2O => Hydrogen sulfide + Ammonium + Pyruvate | cytosol | 4.4.1.8 | WP_020332971.1 or WP_020333497.1 or WP_020334539.1 | -
Cysteine synthase | O-Acetyl-L-serine + Hydrogen sulfide => Acetate + L-Cysteine + H+ | cytosol | 2.5.1.65 | WP_024372701.1 or WP_061778637.1 | -
Cysteine desulfurase | L-Cysteine => L-Alanine + Sulfur | cytosol | - | WP_014230929.1 | -
Sulfite reductase  NADPH2 | 5 H+ + 3 NADPH + Sulfite => 3 H2O + Hydrogen sulfide + 3 NADP+ | cytosol | 1.8.1.2 | WP_020336053.1 or (WP_020334599.1 and WP_020334601.1) | -
Sulfate adenyltransferase | ATP + GTP + H2O + Sulfate => Adenosine 5'-phosphosulfate + GDP + Phosphate + Diphosphate | cytosol | 2.7.7.4 | WP_020335742.1 or WP_061778638.1 or (WP_014230681.1 and WP_014230682.1) | -
Adenylyl-sulfate kinase | Adenosine 5'-phosphosulfate + ATP => ADP + H+ + 3'-Phosphoadenylyl sulfate | cytosol | 2.7.1.25 | WP_020335741.1 or WP_020335771.1 or WP_020335813.1 | -
Phosphoadenylyl-sulfate reductase (thioredoxin) | 3'-Phosphoadenylyl sulfate + Reduced thioredoxin => 2 H+ + Adenosine 3',5'-bisphosphate + Sulfite + Oxidized thioredoxin | cytosol | 1.8.4.8 | WP_014233348.1 or WP_020334598.1 or WP_020334841.1 or (WP_014233348.1 and WP_020334598.1) or (WP_020334598.1 and WP_020334841.1) | -
3',5'-bisphosphate nucleotidase | H2O + Adenosine 3',5'-bisphosphate => AMP + Phosphate | cytosol | 3.1.3.7 | WP_020335696.1 or WP_024372975.1 | -
Phosphoadenylyl-sulfate reductase (glutaredoxin) | Glutaredoxin (reduced) + 3'-Phosphoadenylyl sulfate => Glutaredoxin (oxidized) + 2 H+ + Adenosine 3',5'-bisphosphate + Sulfite | cytosol | 1.8.4.8 | WP_014231567.1 or WP_014232550.1 or WP_020334598.1 or WP_020335311.1 or (WP_014231567.1 and WP_020334598.1) or (WP_014232550.1 and WP_020334598.1) or (WP_020334288.1 and WP_020334598.1) or (WP_020334598.1 and WP_020335311.1) | -
Serine O-acetyltransferase | Acetyl-CoA + L-Serine <=> O-Acetyl-L-serine + CoA | cytosol | 2.3.1.30 | WP_014233221.1 | -
O-acetyl-L-serine sulfhydrylase | O-Acetyl-L-serine + Thiosulfate => Acetate + S-Sulfo-L-cysteine | cytosol | 2.5.1.47 | WP_020333605.1 | -
S-sulfo-L-cysteine sulfite lyase | 2 Reduced glutathione + S-Sulfo-L-cysteine => L-Cysteine + Oxidized glutathione + H+ + Sulfite | cytosol | - | - | -